Upstream protein: A6KA19
Organism: Rattus norvegicus (translated from human by orthology)
Modification: phosphorylation
Evidence: text mining, prediction, high-throughput screens or automatic expansion of pathway diagrams; not curated as such by hand; the effect may be indirect

Proteins and sites reported downstream:
Egfr: Tyr870 [Sparser; PMID 20193126]
Ptk2: Tyr861 [Sparser; PMID 18801360]
Src: Tyr419 [REACH; PMID 21718220]
XP+008773743: Ser3897 [Sparser; PMID 30026374]